Organism: Chromobacterium violaceum ATCC 12472. Proteins placed by automatic annotation (unreviewed entries).

Member: long-chain-fatty-acyl-CoA reductase (EC 1.2.1.50). Genes: CV_4319 (Q7NQ23)
  a long-chain fatty aldehyde + NADP(+) + CoA = a long-chain fatty acyl-CoA + NADPH + H(+) [RHEA:15437]

Pathway: fatty acid reduction for biolumincescence (lipid metabolism) in Chromobacterium violaceum ATCC 12472.
